Arginine and proline metabolism in Caecibacter massiliensis DSM 100188
Subsystem of AGORA2 Caecibacter massiliensis DSM 100188, a genome-scale metabolic model of Caecibacter massiliensis DSM 100188, version 2.01. It holds 19 reactions and 17 genes.

1. acetylglutamate kinase (ACGK), EC 2.7.2.8
   N-acetyl-L-glutamate(2-) + ATP => N-acetyl-L-gamma-glutamyl phosphate(3-) + ADP  (cytosol)
   Genes: BQ2660_RS03910

2. acetylornithine transaminase (ACOTA), EC 2.6.1.11
   N(2)-acetyl-L-ornithine + 2-Oxoglutarate <=> 2-acetamido-5-oxopentanoate + L-glutamate  (cytosol)
   Genes: BQ2660_RS04625 or BQ2660_RS03905

3. glutamate 5-kinase (GLU5K), EC 2.7.2.11
   ATP + L-glutamate => ADP + L-Glutamate 5-phosphate  (cytosol)
   Genes: BQ2660_RS12055

4. Glutamate-5-semialdehyde dehydrogenase, reversible (G5SDr), EC 1.2.1.41
   L-Glutamate 5-phosphate + H+ + NADPH <=> L-Glutamate 5-semialdehyde + NADP+ + phosphate  (cytosol)
   Genes: BQ2660_RS12050

5. Adenosylmethionine Decarboxylase (ADMDC), EC 4.1.1.50
   S-Adenosyl-L-methionine + H+ => S-Adenosylmethioninamine + CO2  (cytosol)
   Genes: BQ2660_RS09230

6. amidase (AMID), EC 3.5.1.4
   4-Guanidinobutanamide + H2O => 4-Guanidinobutanoate + Ammonium  (cytosol)
   Genes: BQ2660_RS04000

7. amidase (AMID2), EC 3.5.1.4
   H2O + 2-Phenylacetamide => Ammonium + phenylacetate  (cytosol)
   Genes: BQ2660_RS04000

8. amidase (AMID4), EC 3.5.1.4
   Acetamide + H2O => Acetate + Ammonium  (cytosol)
   Genes: BQ2660_RS04000

9. amidase (AMID5), EC 3.5.1.4
   Acrylamide + H2O => acrylate + Ammonium  (cytosol)
   Genes: BQ2660_RS04000

10. arginine decarboxylase (ARGDC), EC 4.1.1.19
   L-arginine + H+ => agmatinium(2+) + CO2  (cytosol)
   Genes: BQ2660_RS06695 or BQ2660_RS02135

11. agmatinase (AGMT), EC 3.5.3.11
   agmatinium(2+) + H2O => Putrescine + Urea  (cytosol)
   Genes: BQ2660_RS02125

12. carboxyspermidine:NADP+ oxidoreductase (CSPMDDH), EC 1.5.1.43
   L-Aspartate 4-semialdehyde + NADPH + Putrescine <=> Carboxyspermidine + H2O + NADP+  (cytosol)
   Genes: BQ2660_RS02120

13. carboxyspermidine decarboxylase (CSPMDDC), EC 4.1.1, 4.1.1.96
   Carboxyspermidine + 2 H+ => CO2 + Spermidine  (cytosol)
   Genes: BQ2660_RS02115

14. 2-dehydro-3-deoxy-phosphogluconate aldolase (DDPGA), EC 4.1.2.14
   4-hydroxy-2-oxoglutarate(2-) <=> glyoxylate + Pyruvate  (cytosol)
   Genes: BQ2660_RS03795 and BQ2660_RS03795

15. 5-Methylthioadenosine Phosphorylase (MTAP), EC 2.4.2.28
   5-Methylthioadenosine + phosphate => 5-Methylthio-5-deoxy-D-ribose 1-phosphate + Adenine  (cytosol)
   Genes: BQ2660_RS00285

16. 5-Methylthioribose-1-Phosphate Isomerase (MTRI), EC 5.3.1.23
   5-Methylthio-5-deoxy-D-ribose 1-phosphate <=> 5-Methylthio-5-deoxy-D-ribulose 1-phosphate  (cytosol)
   Genes: BQ2660_RS00280

17. N-Carbamoylputrescine amidase (NCPTRCA), EC 3.5.1.53
   H2O + 2 H+ + N-Carbamoylputrescine => CO2 + Ammonium + Putrescine  (cytosol)
   Genes: BQ2660_RS05105

18. L-ProlineNADP+ 5-oxidoreductase (P5CRyr), EC 1.5.1.2
   NADP+ + L-proline <=> 1-Pyrroline-5-carboxylate + 2 H+ + NADPH  (cytosol)
   Genes: BQ2660_RS05350

19. L-ProlineNAD+ 5-Oxidoreductase (PRO1x), EC 1.5.1.2, 1.5.99.8
   NAD+ + L-proline => 1-Pyrroline-5-carboxylate + 2 H+ + NADH  (cytosol)
   Genes: BQ2660_RS05350

Genes: BQ2660_RS03910, BQ2660_RS04625, BQ2660_RS03905, BQ2660_RS09230, BQ2660_RS02125, BQ2660_RS04000, BQ2660_RS06695, BQ2660_RS02135, BQ2660_RS02115, BQ2660_RS02120, BQ2660_RS03795, BQ2660_RS12050, BQ2660_RS12055, BQ2660_RS00285, BQ2660_RS00280, BQ2660_RS05105, BQ2660_RS05350